Organism: Streptomyces davaonensis JCM 4913. Proteins placed by automatic annotation (unreviewed entries).

Member: 2-phospho-L-lactate transferase (EC 2.7.8.28). Genes: cofD (BN159_5256, K4R979)
  enolpyruvoyl-2-diphospho-5'-guanosine + 7,8-didemethyl-8-hydroxy-5-deazariboflavin = dehydro coenzyme F420-0 + GMP + H(+) [RHEA:27510]
Member: phosphoenolpyruvate guanylyltransferase (EC 2.7.7.105). Genes: cofC (BN159_2839, K4R1K2)
  phosphoenolpyruvate + GTP + H(+) = enolpyruvoyl-2-diphospho-5'-guanosine + diphosphate [RHEA:30519]
Member: coenzyme F420-1:gamma-L-glutamate ligase (EC 6.3.2.34); coenzyme F420-0:L-glutamate ligase (EC 6.3.2.31); dehydro coenzyme F420 reductase (EC 1.3.8.17). Genes: cofE (BN159_5255, K4RA92)
  oxidized coenzyme F420-1 + GTP + L-glutamate = oxidized coenzyme F420-2 + GDP + phosphate + H(+) [RHEA:30523]
  oxidized coenzyme F420-0 + GTP + L-glutamate = oxidized coenzyme F420-1 + GDP + phosphate + H(+) [RHEA:30555]
  oxidized coenzyme F420-0 + FMN + H(+) = dehydro coenzyme F420-0 + FMNH2 [RHEA:60360]

Pathway: coenzyme F420 biosynthesis (cofactor biosynthesis) in Streptomyces davaonensis JCM 4913.
